Target: VMA12
Organism: Homo sapiens
Evidence: text mining, prediction, high-throughput screens or automatic expansion of pathway diagrams; not curated as such by hand
Identifier: Q8N511
Protein name: Vacuolar ATPase assembly protein VMA12

Text-mined or predicted regulation:
Transcription factors without a cited paper, each regulates transcription of VMA12: E2F4 [ARACNe-GTEx, PAZAR, DoRothEA confidence D]; ETS1, MITF, STAT1 [PAZAR, DoRothEA confidence D]; GABPA, USF1 [ENCODE-proximal]

Intercellular roles and location: intracellular, transmembrane